Spermidine biosynthesis in Gluconacetobacter takamatsuzukensis

Class: Amine and polyamine biosynthesis. Proteins placed by automatic annotation (unreviewed entries).

Sub-pathway: spermidine from putrescine
Step 1 of 1: spermidine synthase (EC 2.5.1.16). Genes: speE (HLH27_06270, A0A7W4PNT1)
  S-adenosyl 3-(methylsulfanyl)propylamine + putrescine = S-methyl-5'-thioadenosine + spermidine + H(+) [RHEA:12721]
